MapMan bin: Protein homeostasis > ubiquitin-proteasome system > ubiquitin-fold protein conjugation > ubiquitin conjugation (ubiquitylation) > ubiquitin receptor regulatory protein (DA1)
Species: Vanilla planifolia
Database: MapMan bin assignment (PLAZA 5.0)
Identifier: 19.2.2.1.6
Parent bin: Protein homeostasis > ubiquitin-proteasome system > ubiquitin-fold protein conjugation > ubiquitin conjugation (ubiquitylation)

Genes assigned to this bin (3):
- HPP92_017753
- HPP92_019226
- HPP92_028659
